Organism: Cannabis sativa subsp. indica

Inferred computationally, by protein orthology, from the curated rice pathway; names of forms and residue numbers follow that pathway's proteins.

Steps (the source gives no order):

Step 1. isopentenyl-diphosphate delta-isomerase
IPPP => DMAPP
Takes place in: plastid stroma
Catalyst: PK17903.1, isopentenyl-diphosphate delta-isomerase activity (EC 5.3.3.2)
Where:
  IPPP = isopentenyl diphosphate(3-)
  DMAPP = prenyl diphosphate
Follows, from another pathway: 1-hydroxy-2-methyl-2-(E)-butenyl 4-diphosphate+NAD(P)H+H+->delta3-isopentenyl-PP+NAD(P)++H2O

Step 2. a trans-polyisoprenyln-PP+delta3-isopentenyl-PP->a trans-polyisoprenyln-PP+diphosphate
a trans-polyisoprenyln-PP + IPPP => a trans-polyisoprenyln-PP + PPi
Takes place in: plastid stroma
Catalyst: PK11447.1, transferase activity, transferring alkyl or aryl (other than methyl) groups (EC 2.5, 2.5.1)

Step 3. di-trans,poly-cis-decaprenylcistransferase
a cis,trans-polyisoprenyln-PP + IPPP => a cis,trans-polyisoprenyln-PP + PPi
Takes place in: plastid stroma
Catalyst: PK24564.1, transferase activity, transferring alkyl or aryl (other than methyl) groups (EC 2.5, 2.5.1)

Participating genes (3): PK11447.1, PK17903.1, PK24564.1

These steps make up the pathway: Polyisoprenoid biosynthesis
Plant Reactome R-CSK-1119367; GO: isoprenoid biosynthetic process (GO:0008299)

Parent pathway: Secondary metabolism